Pathway: Vancomycin resistance - Prevotella jejuni
KEGG pathway pje01502
Organism: Prevotella jejuni (Prokaryotes > Bacteria > Bacteroidota > Prevotella)
Derived from the reference map by orthology, which does not show that the pathway is active here.
Class: Human Diseases > Drug resistance: antimicrobial

Genes
CRM71_00105: D-alanyl-D-alanine dipeptidase [K08641; EC 3.4.13.22]
CRM71_07130: D-alanine--D-alanine ligase [K01921; EC 6.3.2.4]
CRM71_14170: bifunctional UDP-N-acetylmuramoyl-tripeptide:D-alanyl-D-alanine ligase/alanine racemase [K01798; EC 5.1.1.1, 6.3.2.10]
CRM71_07285: UDP-N-acetylmuramoyl-tripeptide--D-alanyl-D-alanine ligase [K01929; EC 6.3.2.10]
CRM71_00990: phospho-N-acetylmuramoyl-pentapeptide-transferase [K01000; EC 2.7.8.13]
murG (CRM71_00975): undecaprenyldiphospho-muramoylpentapeptide beta-N-acetylglucosaminyltransferase [K02563; EC 2.4.1.227]
